Glycogen biosynthesis in Methylacidimicrobium tartarophylax

Class: Glycan biosynthesis. Proteins placed by automatic annotation (unreviewed entries).

Member: starch synthase (EC 2.4.1.21). Genes: glgA (MAMT_01180, A0A5E6MDN8)
  [(1->4)-alpha-D-glucosyl](n) + ADP-alpha-D-glucose = [(1->4)-alpha-D-glucosyl](n+1) + ADP + H(+) [RHEA:18189]
Other members. Genes: GBE1 (MAMT_01614, A0A5E6MP29)
